A KEGG organism pathway
Organism: Bacillus toyonensis (Prokaryotes > Bacteria > Bacilli > Bacillus)
Projected from a reference pathway through KEGG orthologs, so not all of it need apply to this organism.

Reaction sequence 1
1) Acetyl-CoA + Oxaloacetate <=> Citrate. Citrate + CoA <=> Acetyl-CoA + H2O + Oxaloacetate (R00351, EC 2.3.3.1, 2.3.3.5). Catalysed by citrate synthase: Btoyo_4913; 2-methylcitrate synthase: Btoyo_1831.
2) Citrate <=> cis-Aconitate. Citrate <=> cis-Aconitate + H2O (R01325, EC 4.2.1.3). Catalysed by aconitate hydratase A / 2-methylisocitrate dehydratase: Btoyo_0822.
3) cis-Aconitate <=> Isocitrate. Isocitrate <=> cis-Aconitate + H2O (R01900, EC 4.2.1.3). Catalysed by aconitate hydratase A / 2-methylisocitrate dehydratase: Btoyo_0822.
4) Isocitrate => Glyoxylate. Isocitrate <=> Succinate + Glyoxylate (R00479, EC 4.1.3.1). Catalysed by isocitrate/methylisocitrate lyase: Btoyo_3768.
5) Acetyl-CoA + Glyoxylate <=> (S)-Malate. (S)-Malate + CoA <=> Acetyl-CoA + H2O + Glyoxylate (R00472, EC 2.3.3.9). Catalysed by malate synthase: Btoyo_3767.
6) (S)-Malate <=> Oxaloacetate. (S)-Malate + NAD+ <=> Oxaloacetate + NADH + H+ (R00342, EC 1.1.1.37). Catalysed by malate dehydrogenase: Btoyo_1829.

Further reactions
  Acetyl-CoA => Acetoacetyl-CoA. 2 Acetyl-CoA <=> CoA + Acetoacetyl-CoA (R00238, EC 2.3.1.9). Catalysed by acetyl-CoA C-acetyltransferase: Btoyo_0833, Btoyo_1267, Btoyo_2546.
  Acetoacetyl-CoA => (R)-3-Hydroxybutanoyl-CoA. (R)-3-Hydroxybutanoyl-CoA + NADP+ <=> Acetoacetyl-CoA + NADPH + H+ (R01977, EC 1.1.1.36). Catalysed by acetoacetyl-CoA reductase: Btoyo_3956.
  (R)-3-Hydroxybutanoyl-CoA => Crotonoyl-CoA. (R)-3-Hydroxybutanoyl-CoA <=> Crotonoyl-CoA + H2O (R03027, EC 4.2.1.55). Catalysed by 3-hydroxybutyryl-CoA dehydratase: Btoyo_0490, Btoyo_3952.
  (2S)-Ethylmalonyl-CoA <=> (2R)-Ethylmalonyl-CoA (R09979, EC 5.1.99.1). Catalysed by methylmalonyl-CoA/ethylmalonyl-CoA epimerase: Btoyo_4492.
  (S)-Methylmalonyl-CoA => (R)-Methylmalonyl-CoA. (R)-Methylmalonyl-CoA <=> (S)-Methylmalonyl-CoA (R02765, EC 5.1.99.1). Catalysed by methylmalonyl-CoA/ethylmalonyl-CoA epimerase: Btoyo_4492.
  2-Phosphoglycolate => Glycolate. 2-Phosphoglycolate + H2O <=> Glycolate + Orthophosphate (R01334, EC 3.1.3.18). Catalysed by phosphoglycolate phosphatase: Btoyo_0153, Btoyo_3036, Btoyo_4808, Btoyo_4817.
  Glycolate + Oxygen <=> Glyoxylate + Hydrogen peroxide (R00475, EC 1.1.3.15). Catalysed by glycolate dehydrogenase FAD-linked subunit: Btoyo_3937; glycolate dehydrogenase iron-sulfur subunit: Btoyo_3936.
  Hydrogen peroxide => Oxygen. 2 Hydrogen peroxide <=> Oxygen + 2 H2O (R00009, EC 1.11.1.6). Catalysed by catalase: Btoyo_0302, Btoyo_2013, Btoyo_3795.
  Glycine => L-Serine. 5,10-Methylenetetrahydrofolate + Glycine + H2O <=> Tetrahydrofolate + L-Serine (R00945, EC 2.1.2.1). Catalysed by glycine hydroxymethyltransferase: Btoyo_2519.
  Hydroxypyruvate => D-Glycerate. D-Glycerate + NAD+ <=> Hydroxypyruvate + NADH + H+ (R01388, EC 1.1.1.81). Catalysed by glyoxylate/hydroxypyruvate/2-ketogluconate reductase: Btoyo_2149.
  Hydroxypyruvate => D-Glycerate. D-Glycerate + NADP+ <=> Hydroxypyruvate + NADPH + H+ (R01392, EC 1.1.1.79, 1.1.1.81). Catalysed by glyoxylate/hydroxypyruvate/2-ketogluconate reductase: Btoyo_2149.
  Glycine => Ammonia. Glycine + Tetrahydrofolate + NAD+ <=> 5,10-Methylenetetrahydrofolate + Ammonia + CO2 + NADH + H+ (R01221, EC 1.4.1.27). Catalysed by glycine cleavage system P protein (glycine dehydrogenase) subunit 1: Btoyo_1471; glycine cleavage system P protein (glycine dehydrogenase) subunit 2: Btoyo_1470; dihydrolipoyl dehydrogenase: Btoyo_0061, Btoyo_1214, Btoyo_1405; glycine cleavage system T protein (aminomethyltransferase): Btoyo_1472; glycine cleavage system H protein: Btoyo_2232.
  Formate <=> CO2. Formate + NAD+ <=> H+ + CO2 + NADH (R00519, EC 1.17.1.9). Catalysed by formate dehydrogenase major subunit: Btoyo_0785, Btoyo_3266.
  Glycolate <=> Glyoxylate. Glycolate + NADP+ <=> Glyoxylate + NADPH + H+ (R00465, EC 1.1.1.79). Catalysed by glyoxylate/hydroxypyruvate/2-ketogluconate reductase: Btoyo_2149.
  Glycolate => Glyoxylate. Glycolate + Acceptor <=> Glyoxylate + Reduced acceptor (R00476, EC 1.1.99.14). Catalysed by glycolate dehydrogenase FAD-linked subunit: Btoyo_3937; glycolate dehydrogenase iron-sulfur subunit: Btoyo_3936.
  L-Glutamate => L-Glutamine. ATP + L-Glutamate + Ammonia <=> ADP + Orthophosphate + L-Glutamine (R00253, EC 6.3.1.2). Catalysed by glutamine synthetase: Btoyo_0933.
  D-Glycerate => 2-Phospho-D-glycerate. D-Glycerate + ATP <=> 2-Phospho-D-glycerate + ADP (R08572, EC 2.7.1.165). Catalysed by glycerate 2-kinase: Btoyo_2866.
  Acetate => Acetyl-CoA. ATP + Acetate + CoA <=> AMP + Diphosphate + Acetyl-CoA (R00235, EC 6.2.1.1). Catalysed by acetyl-CoA synthetase: Btoyo_1882, Btoyo_1900.
  N-Formylderivatives => Formate. Formamide + H2O <=> Formate + Ammonia (R00524, EC 3.5.1.49). Catalysed by formamidase: Btoyo_1185.
  N-Formylderivatives => Formate. L-Formylkynurenine + H2O <=> Formate + L-Kynurenine (R01959, EC 3.5.1.9). Catalysed by arylformamidase: Btoyo_0050.

The pathway described above: Glyoxylate and dicarboxylate metabolism - Bacillus toyonensis
KEGG pathway bty00630
Class: Metabolism > Carbohydrate metabolism

Modules complete in this genome
  Glyoxylate cycle (M00012)
  Glycine cleavage system (M00621)
